Gluconeogenesis in Marinobacter adhaerens HP15

Class: Carbohydrate biosynthesis. Proteins placed by automatic annotation (unreviewed entries).

Member: pyruvate, water dikinase (EC 2.7.9.2). Genes: ppsA (HP15_2229, E4PFS3)
  pyruvate + ATP + H2O = phosphoenolpyruvate + AMP + phosphate + 2 H(+) [RHEA:11364]
Member: glucose-6-phosphate isomerase (EC 5.3.1.9). Genes: pgi (HP15_322, E4PL44)
  alpha-D-glucose 6-phosphate = beta-D-fructose 6-phosphate [RHEA:11816]
Member: triose-phosphate isomerase (EC 5.3.1.1). Genes: tpiA (HP15_2155, E4PF39), tpiA (HP15_3071, E4PP05)
  D-glyceraldehyde 3-phosphate = dihydroxyacetone phosphate [RHEA:18585]
Member: phosphoenolpyruvate carboxykinase (ATP) (EC 4.1.1.49). Genes: pckA (HP15_3498, E4PFZ8)
  oxaloacetate + ATP = phosphoenolpyruvate + ADP + CO2 [RHEA:18617]
